EMBL GEMs Algoriphagus halophilus DSM 15292: 4 hydroxyphenylacetate catabolism
Organism: Algoriphagus halophilus DSM 15292
4 reactions and 3 genes.
The model file names no subsystems; reactions are grouped by the subsystem or pathway that their identifiers have in BiGG, VMH, KEGG or MetaCyc, so a group may be only a fragment of its pathway.

reaction | equation | compartment | EC | gene rule | PMID
DHPDO: 3 4 dihydroxyphenylacetate 2 3 dioxygenase | O2 + 3-4-Dihydroxyphenylacetate -> H+ + 2-Hydroxy-5-carboxymethylmuconate-Semialdehyde | cytosol | 1.13.11.15 | - | -
CMCMSAD: 4 carboxy 2 hydroxymuconate 6 semialdehyde dehydrogenase | H2O + NAD+ + 2-Hydroxy-5-carboxymethylmuconate-Semialdehyde -> 2 H+ + NADH + 5-Carboxymethyl-2-hydroxymuconate | cytosol | 1.2.1.60 | WP_074225432.1 | -
CMHMI: 5 carboxymethyl 2 hydroxymuconate delta isomerase | 5-Carboxymethyl-2-hydroxymuconate -> 5-Carboxy-2-oxohept-3-enedioate | cytosol | 5.3.3.10 | WP_074222851.1 | -
OPTCCL: 5 carboxy 2 oxohept 3 enedioate decarboxylation | H+ + 5-Carboxy-2-oxohept-3-enedioate -> CO2 + 2-Hydroxyhepta-2-4-dienedioate | cytosol | - | WP_074223618.1 | -

Genes: WP_074225432.1, WP_074222851.1, WP_074223618.1